Prostaglandin biosynthesis in Pelecanus crispus

Class: Lipid metabolism. Proteins placed by automatic annotation (unreviewed entries).

Member. Genes: N334_02610 (A0A091T4Y3)
  (9Z,12Z)-octadecadienoate + AH2 + O2 = (9R)-hydroxy-(10E,12Z)-octadecadienoate + A + H2O [RHEA:75447]
  (9Z,12Z)-octadecadienoate + AH2 + O2 = (13S)-hydroxy-(9Z,11E)-octadecadienoate + A + H2O [RHEA:75451]
  (9Z,12Z)-octadecadienoate + AH2 + O2 = (13R)-hydroxy-(9Z,11E)-octadecadienoate + A + H2O [RHEA:75455]
  (9Z,12Z)-octadecadienoate + AH2 + O2 = (9S)-hydroxy-(10E,12Z)-octadecadienoate + A + H2O [RHEA:75459]
Other members. Genes: N334_06174 (A0A091T2C2)
